Organism: Thermus thermophilus HB8, genome GCF_000091545.1 (Deinococcota); 7 of 10 orthologous groups of one pathway present.

- AcoB, Pyruvate/2-oxoglutarate/acetoin dehydrogenase complex, dehydrogenase (E1) component, beta subunit (COG0022; EC 1.2.4.1): TTH_RS01195 (WP_011227794.1, 324 aa), TTH_RS04775 (WP_011228309.1, 326 aa)
  N(6)-[(R)-lipoyl]-L-lysyl-[protein] + pyruvate + H(+) = N(6)-[(R)-S(8)-acetyldihydrolipoyl]-L-lysyl-[protein] + CO2
- AceF, Pyruvate/2-oxoglutarate dehydrogenase complex, dihydrolipoamide acyltransferase (E2) component (COG0508; EC 2.3.1.12): TTH_RS00965 (WP_011174158.1, 420 aa), TTH_RS01210 (WP_011227796.1, 451 aa), TTH_RS01520 (WP_011227835.1, 406 aa)
  N(6)-[(R)-dihydrolipoyl]-L-lysyl-[protein] + acetyl-CoA = N(6)-[(R)-S(8)-acetyldihydrolipoyl]-L-lysyl-[protein] + CoA
- PorA, Pyruvate:ferredoxin oxidoreductase or related 2-oxoacid:ferredoxin oxidoreductase, alpha subunit (COG0674; EC 1.2.7.1): TTH_RS09930 (WP_011229043.1, 616 aa)
  2 oxidized [2Fe-2S]-[ferredoxin] + pyruvate + CoA = 2 reduced [2Fe-2S]-[ferredoxin] + acetyl-CoA + CO2 + H(+)
- PorB, Pyruvate:ferredoxin oxidoreductase or related 2-oxoacid:ferredoxin oxidoreductase, beta subunit (COG1013; EC 1.2.7.1): TTH_RS09935 (WP_011229044.1, 304 aa)
  2 oxidized [2Fe-2S]-[ferredoxin] + pyruvate + CoA = 2 reduced [2Fe-2S]-[ferredoxin] + acetyl-CoA + CO2 + H(+)
- PorG, Pyruvate:ferredoxin oxidoreductase or related 2-oxoacid:ferredoxin oxidoreductase, gamma subunit (COG1014; EC 1.2.7.1): TTH_RS09930 (WP_011229043.1, 616 aa)
  2 oxidized [2Fe-2S]-[ferredoxin] + pyruvate + CoA = 2 reduced [2Fe-2S]-[ferredoxin] + acetyl-CoA + CO2 + H(+)
- AcoA, TPP-dependent pyruvate or acetoin dehydrogenase subunit alpha (COG1071; EC 1.2.4.1): TTH_RS01190 (WP_011227793.1, 367 aa), TTH_RS04780 (WP_011228310.1, 346 aa)
  N(6)-[(R)-lipoyl]-L-lysyl-[protein] + pyruvate + H(+) = N(6)-[(R)-S(8)-acetyldihydrolipoyl]-L-lysyl-[protein] + CO2
- AceE, Pyruvate dehydrogenase complex, dehydrogenase (E1) component (COG2609; EC 1.2.4.1): TTH_RS00970 (WP_011227763.1, 905 aa)
  N(6)-[(R)-lipoyl]-L-lysyl-[protein] + pyruvate + H(+) = N(6)-[(R)-S(8)-acetyldihydrolipoyl]-L-lysyl-[protein] + CO2
Not found in this genome: PorD (COG1144), PflD (COG1882), PDC1 (COG3961)

Pathway or system: Pyruvate oxidation.
